Organism: Pseudomonas arsenicoxydans. Proteins placed by automatic annotation (unreviewed entries).

Member: pyrroloquinoline-quinone synthase (EC 1.3.3.11). Genes: pqqC (CUN61_07850, A0A4P6FY32), pqqC (CUN61_23325, A0A4P6G5D9)
  6-(2-amino-2-carboxyethyl)-7,8-dioxo-1,2,3,4,7,8-hexahydroquinoline-2,4-dicarboxylate + 3 O2 = pyrroloquinoline quinone + 2 H2O2 + 2 H2O + H(+) [RHEA:10692]
Member: PqqA peptide cyclase (EC 1.21.98.4). Genes: pqqE (CUN61_07840, A0A4P6GEN4), pqqE (CUN61_23320, A0A4V0YKC9)
  [PQQ precursor protein] + S-adenosyl-L-methionine = E-Y cross-linked-[PQQ precursor protein] + 5'-deoxyadenosine + L-methionine + H(+) [RHEA:56836]
Other members. Genes: pqqF (CUN61_07865, A0A4P6FY28), pqqD (CUN61_07845, A0A4P6G3F1), pqqB (CUN61_23330, A0A4P6G8L6), pqqA (CUN61_23335, A0A4P6G9M1), pqqA (CUN61_07860, A0A4P6GEL1), pqqB (CUN61_07855, A0A4V0YJJ9)

Pathway: pyrroloquinoline quinone biosynthesis (cofactor biosynthesis) in Pseudomonas arsenicoxydans.
